Organism: Punica granatum
Source: MapMan bin assignment (PLAZA 5.0)

Methylthioadenosine nucleosidase (4):
PGR042G1356, PGR042G2276, PGR042G3985, PGR142G1140

Methylthioribose kinase (1):
PGR142G3714

Methylthioribose-1-phosphate isomerase (1):
PGR142G4103

Trifunctional methylthioribulose-1-phosphate dehydratase/enolase/phosphatase (2):
PGR083G2586, PGR142G3659

Acireductone dioxygenase (2):
PGR004G2750, PGR142G2025

MapMan bin: Amino acid metabolism > biosynthesis > aspartate family > aspartate-derived amino acids > methionine > salvage pathway
Identifier: 4.1.2.2.6.4
Parent bin: Amino acid metabolism > biosynthesis > aspartate family > aspartate-derived amino acids > methionine
Child terms with annotated genes: Amino acid metabolism > biosynthesis > aspartate family > aspartate-derived amino acids > methionine > salvage pathway > methylthioadenosine nucleosidase (MTN) (4); Amino acid metabolism > biosynthesis > aspartate family > aspartate-derived amino acids > methionine > salvage pathway > methylthioribose kinase (MTK) (1); Amino acid metabolism > biosynthesis > aspartate family > aspartate-derived amino acids > methionine > salvage pathway > methylthioribose-1-phosphate isomerase (MTI) (1); Amino acid metabolism > biosynthesis > aspartate family > aspartate-derived amino acids > methionine > salvage pathway > trifunctional methylthioribulose-1-phosphate dehydratase/enolase/phosphatase (DEP) (2); Amino acid metabolism > biosynthesis > aspartate family > aspartate-derived amino acids > methionine > salvage pathway > acireductone dioxygenase (ARD) (2)
